L-proline degradation into L-glutamate in Sphingobium herbicidovorans NBRC 16415

Class: Amino-acid degradation. Proteins placed by automatic annotation (unreviewed entries).

Sub-pathway: L-glutamate from L-proline
Step 2 of 2: L-glutamate gamma-semialdehyde dehydrogenase (EC 1.2.1.88); proline dehydrogenase (EC 1.5.5.2). Genes: BV98_000430 (A0A086PDV7)
  L-glutamate 5-semialdehyde + NAD(+) + H2O = L-glutamate + NADH + 2 H(+) [RHEA:30235]
  L-proline + a quinone = (S)-1-pyrroline-5-carboxylate + a quinol + H(+) [RHEA:23784]
